A KEGG organism pathway
Organism: Bradyrhizobium cosmicum (Prokaryotes > Bacteria > Alphaproteobacteria > Bradyrhizobium)
Projected from a reference pathway through KEGG orthologs, so not all of it need apply to this organism.

Reaction sequence 1
1) alpha-D-Glucose => alpha-D-Glucose 6-phosphate. ATP + alpha-D-Glucose <=> ADP + alpha-D-Glucose 6-phosphate (R01786, EC 2.7.1.2). Catalysed by glucokinase: S23_35620.
2) alpha-D-Glucose 6-phosphate <=> D-Fructose 6-phosphate (R13199, EC 5.3.1.9). Catalysed by transaldolase / glucose-6-phosphate isomerase: S23_15550.
3) D-Fructose 6-phosphate => D-Fructose 1,6-bisphosphate. ATP + D-Fructose 6-phosphate <=> ADP + D-Fructose 1,6-bisphosphate (R00756, EC 2.7.1.11). Catalysed by 6-phosphofructokinase 2: S23_36470.
4) D-Fructose 1,6-bisphosphate <=> Glycerone phosphate + D-Glyceraldehyde 3-phosphate (R01068, EC 4.1.2.13). Catalysed by fructose-bisphosphate aldolase, class I: S23_10960; fructose-bisphosphate aldolase, class II: S23_10970, cbbA (S23_53980).
5) Glycerone phosphate <=> D-Glyceraldehyde 3-phosphate. D-Glyceraldehyde 3-phosphate <=> Glycerone phosphate (R01015, EC 5.3.1.1). Catalysed by triosephosphate isomerase (TIM): tpiA (S23_33640).
6) D-Glyceraldehyde 3-phosphate <=> 3-Phospho-D-glyceroyl phosphate. D-Glyceraldehyde 3-phosphate + Orthophosphate + NAD+ <=> 3-Phospho-D-glyceroyl phosphate + NADH + H+ (R01061, EC 1.2.1.12). Catalysed by glyceraldehyde 3-phosphate dehydrogenase (phosphorylating): gapA (S23_10990).
7) 3-Phospho-D-glyceroyl phosphate <=> 3-Phospho-D-glycerate. ATP + 3-Phospho-D-glycerate <=> ADP + 3-Phospho-D-glyceroyl phosphate (R01512, EC 2.7.2.3). Catalysed by phosphoglycerate kinase: pgk (S23_10980).
8) 3-Phospho-D-glycerate <=> 2-Phospho-D-glycerate. 2-Phospho-D-glycerate <=> 3-Phospho-D-glycerate (R01518, EC 5.4.2.11). Catalysed by 2,3-bisphosphoglycerate-dependent phosphoglycerate mutase: S23_01500.
9) 2-Phospho-D-glycerate <=> Phosphoenolpyruvate. 2-Phospho-D-glycerate <=> Phosphoenolpyruvate + H2O (R00658, EC 4.2.1.11). Catalysed by enolase 1/2/3: eno (S23_33770).
10) Phosphoenolpyruvate => Pyruvate. ATP + Pyruvate <=> ADP + Phosphoenolpyruvate (R00200, EC 2.7.1.40). Catalysed by pyruvate kinase: pykA (S23_11900).

Reaction sequence 2
1) Oxaloacetate => Phosphoenolpyruvate. ATP + Oxaloacetate <=> ADP + Phosphoenolpyruvate + CO2 (R00341, EC 4.1.1.49). Catalysed by phosphoenolpyruvate carboxykinase (ATP): pckA (S23_07640).
2) Phosphoenolpyruvate <=> 2-Phospho-D-glycerate. Reaction R00658 (eno), as in step 9 of reaction sequence 1.
3) 2-Phospho-D-glycerate <=> 3-Phospho-D-glycerate. Reaction R01518 (S23_01500), as in step 8 of reaction sequence 1.
4) 3-Phospho-D-glycerate <=> 3-Phospho-D-glyceroyl phosphate. Reaction R01512 (pgk), as in step 7 of reaction sequence 1.
5) 3-Phospho-D-glyceroyl phosphate <=> D-Glyceraldehyde 3-phosphate. Reaction R01061 (gapA), as in step 6 of reaction sequence 1.
6) D-Glyceraldehyde 3-phosphate <=> Glycerone phosphate. Reaction R01015 (tpiA), as in step 5 of reaction sequence 1.
7) Glycerone phosphate + D-Glyceraldehyde 3-phosphate <=> D-Fructose 1,6-bisphosphate. Reaction R01068 (S23_10960, S23_10970, cbbA), as in step 4 of reaction sequence 1.
8) D-Fructose 1,6-bisphosphate => D-Fructose 6-phosphate. D-Fructose 1,6-bisphosphate + H2O <=> D-Fructose 6-phosphate + Orthophosphate (R00762, EC 3.1.3.11). Catalysed by fructose-1,6-bisphosphatase I: cbbF (S23_54010); fructose-1,6-bisphosphatase II / sedoheptulose-1,7-bisphosphatase: glpX (S23_39180).

Reaction sequence 3
1) Pyruvate + Thiamin diphosphate => 2-(alpha-Hydroxyethyl)thiamine diphosphate. Pyruvate + Thiamin diphosphate <=> 2-(alpha-Hydroxyethyl)thiamine diphosphate + CO2 (R00014, EC 1.2.4.1). Catalysed by pyruvate dehydrogenase E1 component subunit alpha: pdhA (S23_33840); pyruvate dehydrogenase E1 component subunit beta: pdhB (S23_33850); pyruvate dehydrogenase E1 component: S23_51820.
2) 2-(alpha-Hydroxyethyl)thiamine diphosphate + Enzyme N6-(lipoyl)lysine <=> [Dihydrolipoyllysine-residue acetyltransferase] S-acetyldihydrolipoyllysine + Thiamin diphosphate (R03270, EC 1.2.4.1). Catalysed by pyruvate dehydrogenase E1 component subunit alpha: pdhA; pyruvate dehydrogenase E1 component subunit beta: pdhB; pyruvate dehydrogenase E1 component: S23_51820.
3) [Dihydrolipoyllysine-residue acetyltransferase] S-acetyldihydrolipoyllysine <=> Acetyl-CoA + Enzyme N6-(dihydrolipoyl)lysine. Acetyl-CoA + Enzyme N6-(dihydrolipoyl)lysine <=> CoA + [Dihydrolipoyllysine-residue acetyltransferase] S-acetyldihydrolipoyllysine (R02569, EC 2.3.1.12). Catalysed by pyruvate dehydrogenase E2 component (dihydrolipoyllysine-residue acetyltransferase): S23_33880.
* Alternative to steps 1-3: Pyruvate => Acetyl-CoA. Pyruvate + CoA + NAD+ <=> Acetyl-CoA + CO2 + NADH + H+ (R00209, EC 1.2.1.104). Catalysed by pyruvate dehydrogenase E1 component subunit alpha: pdhA; pyruvate dehydrogenase E1 component subunit beta: pdhB; pyruvate dehydrogenase E1 component: S23_51820; dihydrolipoyl dehydrogenase: S23_33900, lpdA (S23_03930); pyruvate dehydrogenase E2 component (dihydrolipoyllysine-residue acetyltransferase): S23_33880. Alternatively: 2 Reduced ferredoxin + Acetyl-CoA + CO2 + 2 H+ <=> 2 Oxidized ferredoxin + Pyruvate + CoA (R01196, EC 1.2.7.11). Catalysed by 2-oxoglutarate/2-oxoacid ferredoxin oxidoreductase subunit alpha: S23_15700; 2-oxoglutarate/2-oxoacid ferredoxin oxidoreductase subunit beta: S23_15690.
4) Enzyme N6-(dihydrolipoyl)lysine <=> Enzyme N6-(lipoyl)lysine. Enzyme N6-(dihydrolipoyl)lysine + NAD+ <=> Enzyme N6-(lipoyl)lysine + NADH + H+ (R07618, EC 1.8.1.4). Catalysed by dihydrolipoyl dehydrogenase: S23_33900, lpdA.

Further reactions
* alpha-D-Glucose <=> beta-D-Glucose (R01602, EC 5.1.3.3). Catalysed by aldose 1-epimerase: S23_47910.
* beta-D-Glucose => beta-D-Glucose 6-phosphate. ATP + beta-D-Glucose <=> ADP + beta-D-Glucose 6-phosphate (R01600, EC 2.7.1.2). Catalysed by glucokinase: S23_35620.
* alpha-D-Glucose 6-phosphate <=> beta-D-Glucose 6-phosphate (R02739, EC 5.3.1.9). Catalysed by transaldolase / glucose-6-phosphate isomerase: S23_15550.
* alpha-D-Glucose 6-phosphate <=> beta-D-Fructose 6-phosphate (R02740, EC 5.3.1.9). Catalysed by transaldolase / glucose-6-phosphate isomerase: S23_15550.
* Pyruvate <=> Phosphoenolpyruvate. ATP + Pyruvate + H2O <=> AMP + Phosphoenolpyruvate + Orthophosphate (R00199, EC 2.7.9.2). Catalysed by pyruvate, water dikinase: ppsA (S23_36450).
* Pyruvate <=> Phosphoenolpyruvate. ATP + Pyruvate + Orthophosphate <=> AMP + Phosphoenolpyruvate + Diphosphate (R00206, EC 2.7.9.1). Catalysed by pyruvate, orthophosphate dikinase: ppdK (S23_54440), S23_54690.
* Acetyl-CoA => Acetate. ATP + Acetate + CoA <=> ADP + Acetyl-CoA + Orthophosphate (R00229, EC 6.2.1.13). Catalysed by acetate---CoA ligase (ADP-forming): S23_66180.
* Acetate => Acetyl-CoA. ATP + Acetate + CoA <=> AMP + Diphosphate + Acetyl-CoA (R00235, EC 6.2.1.1). Catalysed by acetyl-CoA synthetase: S23_42810, acs (S23_02590), S23_59680.
* Acetaldehyde <=> Acetate. Acetaldehyde + NAD+ + H2O <=> Acetate + NADH + H+ (R00710, EC 1.2.1.3). Catalysed by aldehyde dehydrogenase (NAD+): S23_62250, S23_51810, S23_06870.
* Ethanol <=> Acetaldehyde. Ethanol + NAD+ <=> Acetaldehyde + NADH + H+ (R00754, EC 1.1.1.1). Catalysed by S-(hydroxymethyl)glutathione dehydrogenase / alcohol dehydrogenase: S23_08870, adhC (S23_20800); alcohol dehydrogenase, propanol-preferring: S23_25980, S23_22060, S23_52140, S23_41610.
* D-Glucose 1-phosphate => alpha-D-Glucose. D-Glucose 1-phosphate + H2O <=> alpha-D-Glucose + Orthophosphate (R00947, EC 3.1.3.10). Catalysed by glucose-1-phosphatase: S23_33550.
* D-Glucose 1-phosphate <=> alpha-D-Glucose 6-phosphate (R00959, EC 5.4.2.2). Catalysed by phosphoglucomutase: celB (S23_56190); phosphomannomutase / phosphoglucomutase: S23_66610.
* Ethanol <=> Acetaldehyde. Ethanol + 2 Ferricytochrome c <=> 2 Ferrocytochrome c + Acetaldehyde + 2 H+ (R05198, EC 1.1.2.8). Catalysed by alcohol dehydrogenase (cytochrome c): exaA (S23_20880), S23_20730.

This pathway is Glycolysis / Gluconeogenesis - Bradyrhizobium cosmicum.
KEGG pathway brs00010
Class: Metabolism > Carbohydrate metabolism

Modules complete in this genome
* Glycolysis, core module involving three-carbon compounds (M00002)
* Gluconeogenesis, oxaloacetate => fructose-6P (M00003)
* Glycolysis (Embden-Meyerhof pathway), glucose => pyruvate (M00001)
* Pyruvate oxidation, pyruvate => acetyl-CoA (M00307)
